Purine nucleoside salvage in Caldicellulosiruptor saccharolyticus DSM 8903

Class: Purine metabolism. Proteins placed by automatic annotation (unreviewed entries).

Member: purine-nucleoside phosphorylase (EC 2.4.2.1). Genes: Csac_1924 (A4XKS4), Csac_2325 (A4XLW8)
  a purine D-ribonucleoside + phosphate = a purine nucleobase + alpha-D-ribose 1-phosphate [RHEA:19805]
Member: purine-nucleoside phosphorylase (EC 2.4.2.1). Genes: Csac_2315 (A4XLV8)
  a purine 2'-deoxy-D-ribonucleoside + phosphate = a purine nucleobase + 2-deoxy-alpha-D-ribose 1-phosphate [RHEA:36431]
